Organism: Citrus clementina
Source: MapMan bin assignment (PLAZA 5.0)

Genes assigned to this bin (2):
- LOC18042533 (plastidial lipoyltransferase 2)
- LOC18053026 (octanoyltransferase)

MapMan bin: Coenzyme metabolism > lipoic acid biosynthesis > lipoyltransferase
Identifier: 7.15.2
Parent bin: Coenzyme metabolism > lipoic acid biosynthesis
